# Homologous recombination - Entamoeba invadens
KEGG pathway eiv03440
Organism: Entamoeba invadens (Eukaryotes > Protists > Amoebozoa > Entamoeba)
Genes are placed on KEGG's reference pathway by orthology. The organism may not use every step.
Class: Genetic Information Processing > Replication and repair

## Genes
  EIN_267220: double-strand break repair protein MRE11, putative [K10865]
  EIN_390760: double-strand break repair protein MRE11A, putative [K10865]
  EIN_379400: ataxia telangiectasia mutated, putative [K04728; EC 2.7.11.1]
  EIN_182390: replication factor A 1, rfa1, putative [K07466]
  EIN_227420: DNA repair protein rad51, putative [K04482]
  EIN_150560: DNA repair and recombination protein rad52, putative [K10873]
  EIN_150830: DNA repair and recombination protein rad52, putative [K10873]
  EIN_155150: DNA repair and recombination protein RAD52, putative [K10873]
  EIN_325960: DNA repair and recombination protein rad52, putative [K10873]
  EIN_326190: DNA repair and recombination protein rad52, putative [K10873]
  EIN_427440: DNA repair and recombination protein rad52, putative [K10873]
  EIN_118340: hypothetical protein [K10870]
  EIN_056970: lymphoid-specific helicase, putative [K10875; EC 5.6.2.-]
  EIN_227470: DNA repair and recombination protein RDH54, putative [K10877; EC 5.6.2.-]
  EIN_161940: DNA polymerase delta catalytic subunit, putative [K02327; EC 2.7.7.7]
  EIN_015410: DNA polymerase delta small subunit, putative [K02328]
  EIN_052260: DNA topoisomerase 3-alpha, putative [K03165; EC 5.6.2.1]
  EIN_096440: hypothetical protein [K03165; EC 5.6.2.1]
  EIN_174490: DNA topoisomerase 3-beta-1, putative [K03165; EC 5.6.2.1]
